IMP biosynthesis via de novo pathway in Pyrrhoderma noxium

Class: Purine metabolism. Proteins placed by automatic annotation (unreviewed entries).

Sub-pathway: IMP from 5-formamido-1-(5-phospho-D-ribosyl)imidazole-4-carboxamide
Step 1 of 1: IMP cyclohydrolase (EC 3.5.4.10); phosphoribosylaminoimidazolecarboxamide formyltransferase (EC 2.1.2.3). Genes: PNOK_0494400 (A0A286UKA9)
  IMP + H2O = 5-formamido-1-(5-phospho-D-ribosyl)imidazole-4-carboxamide [RHEA:18445]
  (6R)-10-formyltetrahydrofolate + 5-amino-1-(5-phospho-beta-D-ribosyl)imidazole-4-carboxamide = 5-formamido-1-(5-phospho-D-ribosyl)imidazole-4-carboxamide + (6S)-5,6,7,8-tetrahydrofolate [RHEA:22192]

Sub-pathway: N(1)-(5-phospho-D-ribosyl)glycinamide from 5-phospho-alpha-D-ribose 1-diphosphate
Step 1 of 2: amidophosphoribosyltransferase (EC 2.4.2.14). Genes: PNOK_0056300 (A0A286UVL7)
  5-phospho-beta-D-ribosylamine + L-glutamate + diphosphate = 5-phospho-alpha-D-ribose 1-diphosphate + L-glutamine + H2O [RHEA:14905]

Sub-pathway: N(2)-formyl-N(1)-(5-phospho-D-ribosyl)glycinamide from N(1)-(5-phospho-D-ribosyl)glycinamide (10-formyl THF route)
Step 1 of 1: phosphoribosylglycinamide formyltransferase 1 (EC 2.1.2.2). Genes: PNOK_0641000 (A0A286UEJ6)
  N(1)-(5-phospho-beta-D-ribosyl)glycinamide + (6R)-10-formyltetrahydrofolate = N(2)-formyl-N(1)-(5-phospho-beta-D-ribosyl)glycinamide + (6S)-5,6,7,8-tetrahydrofolate + H(+) [RHEA:15053]

Sub-pathway: 5-amino-1-(5-phospho-D-ribosyl)imidazole from N(2)-formyl-N(1)-(5-phospho-D-ribosyl)glycinamide
Step 1 of 2: phosphoribosylformylglycinamidine synthase (EC 6.3.5.3). Genes: PNOK_0557400 (A0A286UGJ9)
  N(2)-formyl-N(1)-(5-phospho-beta-D-ribosyl)glycinamide + L-glutamine + ATP + H2O = 2-formamido-N(1)-(5-O-phospho-beta-D-ribosyl)acetamidine + L-glutamate + ADP + phosphate + H(+) [RHEA:17129]
Step 2 of 2: phosphoribosylformylglycinamidine cyclo-ligase (EC 6.3.3.1); phosphoribosylamine--glycine ligase (EC 6.3.4.13). Genes: PNOK_0244400 (A0A286USD2)
  2-formamido-N(1)-(5-O-phospho-beta-D-ribosyl)acetamidine + ATP = 5-amino-1-(5-phospho-beta-D-ribosyl)imidazole + ADP + phosphate + H(+) [RHEA:23032]
  5-phospho-beta-D-ribosylamine + glycine + ATP = N(1)-(5-phospho-beta-D-ribosyl)glycinamide + ADP + phosphate + H(+) [RHEA:17453]

Sub-pathway: 5-amino-1-(5-phospho-D-ribosyl)imidazole-4-carboxylate from 5-amino-1-(5-phospho-D-ribosyl)imidazole (carboxylase route)
Step 1 of 1: phosphoribosylaminoimidazole carboxylase (EC 4.1.1.21). Genes: PNOK_0324100 (A0A286UM95)
  5-amino-1-(5-phospho-D-ribosyl)imidazole-4-carboxylate + H(+) = 5-amino-1-(5-phospho-beta-D-ribosyl)imidazole + CO2 [RHEA:10792]

Sub-pathway: 5-amino-1-(5-phospho-D-ribosyl)imidazole-4-carboxamide from 5-amino-1-(5-phospho-D-ribosyl)imidazole-4-carboxylate
Step 2 of 2: adenylosuccinate lyase (EC 4.3.2.2). Genes: PNOK_0855200 (A0A286U854)
  (2S)-2-[5-amino-1-(5-phospho-beta-D-ribosyl)imidazole-4-carboxamido]succinate = 5-amino-1-(5-phospho-beta-D-ribosyl)imidazole-4-carboxamide + fumarate [RHEA:23920]
  N(6)-(1,2-dicarboxyethyl)-AMP = fumarate + AMP [RHEA:16853]

Not placed at a step:
Other members. Genes: PNOK_0491400 (A0A286UK79)
